A KEGG organism pathway
Organism: Mycolicibacterium vanbaalenii (Prokaryotes > Bacteria > Actinomycetota > Mycolicibacterium)
Projected from a reference pathway through KEGG orthologs, so not all of it need apply to this organism.

[Reactions]
  L-Glutamate => L-Glutamyl 5-phosphate. ATP + L-Glutamate <=> ADP + L-Glutamyl 5-phosphate (R00239, EC 2.7.2.11). Catalysed by glutamate 5-kinase: Mvan_3943.
  L-Glutamyl 5-phosphate => L-Glutamate 5-semialdehyde. L-Glutamate 5-semialdehyde + Orthophosphate + NADP+ <=> L-Glutamyl 5-phosphate + NADPH + H+ (R03313, EC 1.2.1.41). Catalysed by glutamate-5-semialdehyde dehydrogenase: Mvan_3934.

The pathway described above: Carbapenem biosynthesis - Mycolicibacterium vanbaalenii
KEGG pathway mva00332
Class: Metabolism > Biosynthesis of other secondary metabolites
